Histidine metabolism in Paeniclostridium sordellii SSCC33587
Subsystem of AGORA2 Paeniclostridium sordellii SSCC33587, a genome-scale metabolic model of Paeniclostridium sordellii SSCC33587, version 2.01. It holds 5 reactions and 5 genes.
Reactions are grouped by the subsystem they have in other AGORA2 strains.

1. Histidase (HISD), EC 4.3.1.3
   L-histidine => Ammonium + Urocanate  (cytoplasm)
   Genes: Paeniclostridium_sordellii_SSCC33587__.RAST.CDS.116
   MetaNetX MNXR83116

2. Urocanase (URCN), EC 4.2.1.49
   H2O + Urocanate => 4-Imidazolone-5-propanoate  (cytoplasm)
   Genes: Paeniclostridium_sordellii_SSCC33587__.RAST.CDS.117
   KEGG R02914; MetaNetX MNXR105150

3. Imidazolonepropionase (IZPN), EC 3.5.2.7
   4-Imidazolone-5-propanoate + H2O => N-Formimidoyl-L-glutamate + H+  (cytoplasm)
   Genes: Paeniclostridium_sordellii_SSCC33587__.RAST.CDS.119
   Rhea 23663; KEGG R02288; MetaNetX MNXR100896

4. histidinol-phosphatase (HISTP), EC 3.1.3.15
   H2O + L-Histidinol phosphate => L-Histidinol + phosphate  (cytoplasm)
   Genes: Paeniclostridium_sordellii_SSCC33587__.RAST.CDS.1860
   MetaNetX MNXR2969

5. Imidazole Acetaldeyde Dehydrogenase (IMACTD), EC 1.2.1.3
   H2O + imidazole-4-acetaldehyde + NAD+ => 2 H+ + imidazol-4-ylacetate + NADH  (cytoplasm)
   Genes: Paeniclostridium_sordellii_SSCC33587__.RAST.CDS.426
   Rhea 31062; KEGG R04065; MetaNetX MNXR95745

Genes: Paeniclostridium_sordellii_SSCC33587__.RAST.CDS.116, Paeniclostridium_sordellii_SSCC33587__.RAST.CDS.1860, Paeniclostridium_sordellii_SSCC33587__.RAST.CDS.426, Paeniclostridium_sordellii_SSCC33587__.RAST.CDS.119, Paeniclostridium_sordellii_SSCC33587__.RAST.CDS.117